One subsystem of Gut microbiome atlas model msp_0034, a genome-scale metabolic model of [Faecalibacterium] sp. CAG:74 (metagenomic species pangenome msp_0034): 26 reactions.
The model file names no subsystems; reactions are grouped by the subsystem or pathway that their identifiers have in BiGG, VMH, KEGG or MetaCyc, so a group may be only a fragment of its pathway.

reaction | equation | compartment | EC | gene rule | PMID
serine O-acetyltransferase | Acetyl-CoA + L-Serine → CoA + O-Acetyl-L-serine | cytosol | 2.3.1.30 | - | -
O3-Acetyl-L-serine acetate-lyase (adding hydrogen sulfide) | H2S + O-Acetyl-L-serine → Acetate + H+ + L-Cysteine | cytosol | 2.5.1.47, 2.5.1.65, 4.2.99.8 | - | -
O-Acetyl-L-homoserine succinate-lyase (adding cysteine) | L-Cysteine + O-Acetyl-L-homoserine ⇌ Acetate + Cystathionine | cytosol | 2.5.1.49, 4.2.99.9 | - | -
L-Cysteine L-homocysteine-lyase (deaminating) | H2O + L-Cysteine → NH3 + Pyruvate + H2S | cytosol | 4.1.99.1, 4.4.1.1, 4.4.1.8 | - | -
L-Cystine Lysteine-lyase (deaminating) | H2O + L-Cystine ⇌ NH3 + Pyruvate + Thiocysteine | cytosol | 4.4.1.1, 4.4.1.8 | - | -
O-Acetyl-L-homoserine acetate-lyase (adding methanethiol) | H2S + O-Acetyl-L-homoserine → Acetate + H+ + Homocysteine | cytosol | 2.5.1.49, 4.2.99.8, 4.2.99.10 | - | -
5-Methyltetrahydrofolate:L-homocysteine S-methyltransferase | 5-Methyltetrahydrofolate + Homocysteine → L-Methionine + Tetrahydrofolate | cytosol | 2.1.1.13, 2.1.1.14 | - | -
ATP:L-methione S-adenosyltransferase | H2O + ATP + L-Methionine ⇌ Phosphate + PPi + S-Adenosyl-L-methionine | cytosol | 2.5.1.6 | - | -
S-Adenosyl-L-methionine:DNA (cytosine-5-)-methyltransferase | S-Adenosyl-L-methionine + DNA cytosine → S-Adenosyl-homocysteine + H+ + DNA 5-methylcytosine | cytosol | 2.1.1.37 | - | -
S-Adenosyl-L-homocysteine homocysteinylribohydrolase | H2O + S-Adenosyl-homocysteine ⇌ Adenine + S-Ribosylhomocysteine | cytosol | 3.2.2.9 | - | -
Methylthioadenosine methylthioribohydrolase | H2O + 5-Methylthioadenosine ⇌ Adenine + 5-Methylthio-D-ribose | cytosol | 3.2.2.16, 3.2.2.9 | - | -
5'-Methylthioadenosine:orthophosphate | Phosphate + H+ + 5-Methylthioadenosine ⇌ Adenine + methylthioribose-1-phosphate | cytosol | 2.4.2.28 | - | -
5-Methylthio-5-deoxy-D-ribose-1-phosphate ketol-isomerase | methylthioribose-1-phosphate ⇌ methylthioribulose-1-phosphate | cytosol | 5.3.1.23 | - | -
L-Methionine methanethiol-lyase (deaminating) | H2O + L-Methionine ⇌ NH3 + 2-Oxobutyrate + MTTL | cytosol | 4.4.1.11 | - | -
O-Succinyl-L-homoserine succinate-lyase (adding cysteine) | H2S + O-Succinyl-L-homoserine → Succinate + H+ + Homocysteine | cytosol | 2.5.1.48, 4.2.99.9, 2.5.1.- | - | -
L-Cysteine:2-oxoglutarate aminotransferase | 2-Oxoglutarate + L-Cysteine ⇌ L-Glutamate + Mercaptopyruvate | cytosol | 2.6.1.3, 2.6.1.1 | - | -
L-Cysteate:2-oxoglutarate aminotransferase | 2-Oxoglutarate + L-Cysteate ⇌ L-Glutamate + 3-Sulfopyruvate | cytosol | 2.6.1.1 | - | -
3-Sulfino-L-alanine:2-oxoglutarate aminotransferase | L-Glutamate + 3-Sulfinopyruvate → 2-Oxoglutarate + 3-Sulfinoalanine | cytosol | 2.6.1.1 | - | -
L-Serine hydro-lyase (deaminating) | L-Serine ⇌ H2O + Dehydroalanine | cytosol | 4.3.1.17 | - | -
Acetyl-CoA:L-homoserine O-acetyltransferase | Acetyl-CoA + L-Homoserine → CoA + O-Acetyl-L-homoserine | cytosol | 2.3.1.31 | - | -
O-Acetyl-L-homoserine acetate-lyase (adding methanethiol) | H2S2O3 + O-Acetyl-L-homoserine + trdrd → Acetate + Sulfite + Homocysteine + trdox | cytosol | 2.5.1.49 | - | -
Succinyl-CoA:L-homoserine O-succinyltransferase | Succinyl-CoA + L-Homoserine → CoA + O-Succinyl-L-homoserine | cytosol | 2.3.1.46 | - | -
O-Succinyl-L-homoserine succinate-lyase (adding cysteine) | H2O + O-Succinyl-L-homoserine → NH3 + Succinate + H+ + 2-Oxobutyrate | cytosol | 2.5.1.48, 4.2.99.9 | - | -
S-Adenosylmethioninamine:putrescine 3-aminopropyltransferase | Putrescine + S-Adenosylmethioninamine → H+ + 5-Methylthioadenosine + Spermidine | cytosol | 2.5.1.16 | - | -
S-Adenosylmethioninamine:putrescine 3-aminopropyltransferase | Spermidine + S-Adenosylmethioninamine → H+ + 5-Methylthioadenosine + Spermine | cytosol | 2.5.1.16, 2.5.1.22 | - | -
L-methionine:oxidized-thioredoxin S-oxidoreductase | L-Methionine S-oxide + trdrd → H2O + L-Methionine + trdox | cytosol | 1.8.4.13, 1.8.4.14 | - | -

Subsystem: Cysteine and methionine metabolism